Carbohydrates and related molecules in Chitinophaga sancti DSM 784
Subsystem of EMBL GEMs Chitinophaga sancti DSM 784, a genome-scale metabolic model of Chitinophaga sancti DSM 784. It holds 7 reactions and 5 genes.
The model file names no subsystems; reactions are grouped by the subsystem or pathway that their identifiers have in BiGG, VMH, KEGG or MetaCyc, so a group may be only a fragment of its pathway.

1. FORAMD, EC 3.5.1.49
   H2O + Formamide → Formate + Ammonium  (cytosol)

2. Gluconokinase, EC 2.7.1.12
   ATP + D Gluconate → 6-Phospho-D-gluconate + ADP + H+  (cytosol)
   Genes: WP_072366263.1

3. Inositol catabolic reactions  lumped
   ATP + 2-Inosose → ADP + Dihydroxyacetone phosphate + 2 H+ + Malonate semialdehyde  (cytosol)

4. Alpha N arabinofuranosidase
   3 H2O + Alpha L Arabinan → 3 L-Arabinose  (extracellular space)
   Genes: WP_072356455.1 or WP_072357999.1

5. Methyl cis aconitase
   2-Methylcitrate ⇌ Methylisocitrate  (cytosol)

6. Maltodextrin glucosidase  dextrin
   2 H2O + Dextrin → 2 D-Glucose  (cytosol)
   Genes: WP_072363910.1

7. B phosphoglucomutase, EC 5.4.2.6
   Beta D glucose 6 phosphate ⇌ Beta D Glucose 1 phosphate  (cytosol)
   Genes: WP_072361392.1

Genes: WP_072366263.1, WP_072356455.1, WP_072357999.1, WP_072363910.1, WP_072361392.1